Organism: Chloebia gouldiae. Proteins placed by automatic annotation (unreviewed entries).

Member: glucosylceramidase (EC 3.2.1.45); galactosylceramidase (EC 3.2.1.46). Genes: DV515_00015626 (A0A3L8RW53)
  a beta-D-glucosyl-(1<->1')-N-acylsphing-4-enine + H2O = an N-acylsphing-4-enine + D-glucose [RHEA:13269]
  a beta-D-galactosyl-(1<->1')-N-acylsphing-4-enine + H2O = D-galactose + an N-acylsphing-4-enine [RHEA:14297]
  1-(beta-D-galactosyl)-N-dodecanoylsphing-4-enine + cholesterol = cholesteryl 3-beta-D-galactoside + N-dodecanoylsphing-4-enine [RHEA:70255]
  beta-D-glucosyl-N-(9Z-octadecenoyl)-sphing-4E-enine + cholesterol = N-(9Z-octadecenoyl)-sphing-4-enine + cholesteryl 3-beta-D-glucoside [RHEA:58324]
  a beta-D-galactosyl-(1<->1')-N-acylsphing-4-enine + cholesterol = cholesteryl 3-beta-D-galactoside + an N-acylsphing-4-enine [RHEA:70235]
  a beta-D-glucosyl-(1<->1')-N-acylsphing-4-enine + cholesterol = cholesteryl 3-beta-D-glucoside + an N-acylsphing-4-enine [RHEA:58264]
  cholesteryl 3-beta-D-glucoside + H2O = cholesterol + D-glucose [RHEA:11956]
  beta-D-glucosyl-N-octanoylsphing-4E-enine + cholesterol = N-octanoylsphing-4-enine + cholesteryl 3-beta-D-glucoside [RHEA:70303]
  beta-D-glucosyl-(1<->1')-N-(15Z-tetracosenoyl)-sphing-4-enine + cholesterol = N-(15Z-tetracosenoyl)-sphing-4-enine + cholesteryl 3-beta-D-glucoside [RHEA:70315]
  a beta-D-xylosyl-(1<->1')-N-acylsphing-4-enine + cholesterol = cholesteryl 3-beta-D-xyloside + an N-acylsphing-4-enine [RHEA:70239]
  beta-D-glucosyl-N-dodecanoylsphing-4-enine + cholesterol = N-dodecanoylsphing-4-enine + cholesteryl 3-beta-D-glucoside [RHEA:70307]
  beta-D-glucosyl-(1<->1)-N-octadecanoylsphing-4-enine + cholesterol = cholesteryl 3-beta-D-glucoside + N-octadecanoylsphing-4-enine [RHEA:70311]
  beta-D-xylosyl-(1<->1')-N-(9Z-octadecenoyl)-sphing-4-enine + cholesterol = cholesteryl 3-beta-D-xyloside + N-(9Z-octadecenoyl)-sphing-4-enine [RHEA:70251]
Member: adrenodoxin-NADP(+) reductase (EC 1.18.1.6). Genes: DV515_00009925 (A0A3L8SBQ2)
  2 reduced [adrenodoxin] + NADP(+) + H(+) = 2 oxidized [adrenodoxin] + NADPH [RHEA:42312]
Member: galactosylceramidase (EC 3.2.1.46); glucosylceramidase (EC 3.2.1.45). Genes: DV515_00015623 (A0A3L8RV39)
  a beta-D-glucosyl-(1<->1')-N-acylsphing-4-enine + cholesterol = cholesteryl 3-beta-D-glucoside + an N-acylsphing-4-enine [RHEA:58264]
  cholesteryl 3-beta-D-glucoside + H2O = cholesterol + D-glucose [RHEA:11956]
  a beta-D-galactosyl-(1<->1')-N-acylsphing-4-enine + H2O = D-galactose + an N-acylsphing-4-enine [RHEA:14297]
  a beta-D-glucosyl-(1<->1')-N-acylsphing-4-enine + H2O = an N-acylsphing-4-enine + D-glucose [RHEA:13269]
  beta-D-glucosyl-N-(9Z-octadecenoyl)-sphing-4E-enine + cholesterol = N-(9Z-octadecenoyl)-sphing-4-enine + cholesteryl 3-beta-D-glucoside [RHEA:58324]
  a beta-D-galactosyl-(1<->1')-N-acylsphing-4-enine + cholesterol = cholesteryl 3-beta-D-galactoside + an N-acylsphing-4-enine [RHEA:70235]
  1-(beta-D-galactosyl)-N-dodecanoylsphing-4-enine + cholesterol = cholesteryl 3-beta-D-galactoside + N-dodecanoylsphing-4-enine [RHEA:70255]
  beta-D-xylosyl-(1<->1')-N-(9Z-octadecenoyl)-sphing-4-enine + cholesterol = cholesteryl 3-beta-D-xyloside + N-(9Z-octadecenoyl)-sphing-4-enine [RHEA:70251]
  beta-D-glucosyl-N-dodecanoylsphing-4-enine + cholesterol = N-dodecanoylsphing-4-enine + cholesteryl 3-beta-D-glucoside [RHEA:70307]
  a beta-D-xylosyl-(1<->1')-N-acylsphing-4-enine + cholesterol = cholesteryl 3-beta-D-xyloside + an N-acylsphing-4-enine [RHEA:70239]
  beta-D-glucosyl-N-octanoylsphing-4E-enine + cholesterol = N-octanoylsphing-4-enine + cholesteryl 3-beta-D-glucoside [RHEA:70303]
  beta-D-glucosyl-(1<->1')-N-(15Z-tetracosenoyl)-sphing-4-enine + cholesterol = N-(15Z-tetracosenoyl)-sphing-4-enine + cholesteryl 3-beta-D-glucoside [RHEA:70315]
  beta-D-glucosyl-(1<->1)-N-octadecanoylsphing-4-enine + cholesterol = cholesteryl 3-beta-D-glucoside + N-octadecanoylsphing-4-enine [RHEA:70311]
Member: glucosylceramidase (EC 3.2.1.45); galactosylceramidase (EC 3.2.1.46). Genes: DV515_00015625 (A0A3L8RUV4)
  beta-D-glucosyl-N-(9Z-octadecenoyl)-sphing-4E-enine + cholesterol = N-(9Z-octadecenoyl)-sphing-4-enine + cholesteryl 3-beta-D-glucoside [RHEA:58324]
  1-(beta-D-galactosyl)-N-dodecanoylsphing-4-enine + cholesterol = cholesteryl 3-beta-D-galactoside + N-dodecanoylsphing-4-enine [RHEA:70255]
  a beta-D-galactosyl-(1<->1')-N-acylsphing-4-enine + cholesterol = cholesteryl 3-beta-D-galactoside + an N-acylsphing-4-enine [RHEA:70235]
  a beta-D-glucosyl-(1<->1')-N-acylsphing-4-enine + cholesterol = cholesteryl 3-beta-D-glucoside + an N-acylsphing-4-enine [RHEA:58264]
  cholesteryl 3-beta-D-glucoside + H2O = cholesterol + D-glucose [RHEA:11956]
  a beta-D-glucosyl-(1<->1')-N-acylsphing-4-enine + H2O = an N-acylsphing-4-enine + D-glucose [RHEA:13269]
  a beta-D-galactosyl-(1<->1')-N-acylsphing-4-enine + H2O = D-galactose + an N-acylsphing-4-enine [RHEA:14297]
  beta-D-glucosyl-N-octanoylsphing-4E-enine + cholesterol = N-octanoylsphing-4-enine + cholesteryl 3-beta-D-glucoside [RHEA:70303]
  beta-D-glucosyl-(1<->1')-N-(15Z-tetracosenoyl)-sphing-4-enine + cholesterol = N-(15Z-tetracosenoyl)-sphing-4-enine + cholesteryl 3-beta-D-glucoside [RHEA:70315]
  beta-D-glucosyl-(1<->1)-N-octadecanoylsphing-4-enine + cholesterol = cholesteryl 3-beta-D-glucoside + N-octadecanoylsphing-4-enine [RHEA:70311]
  beta-D-xylosyl-(1<->1')-N-(9Z-octadecenoyl)-sphing-4-enine + cholesterol = cholesteryl 3-beta-D-xyloside + N-(9Z-octadecenoyl)-sphing-4-enine [RHEA:70251]
  a beta-D-xylosyl-(1<->1')-N-acylsphing-4-enine + cholesterol = cholesteryl 3-beta-D-xyloside + an N-acylsphing-4-enine [RHEA:70239]
  beta-D-glucosyl-N-dodecanoylsphing-4-enine + cholesterol = N-dodecanoylsphing-4-enine + cholesteryl 3-beta-D-glucoside [RHEA:70307]
Member: glucosylceramidase (EC 3.2.1.45); galactosylceramidase (EC 3.2.1.46). Genes: DV515_00015624 (A0A3L8RV84)
  a beta-D-galactosyl-(1<->1')-N-acylsphing-4-enine + cholesterol = cholesteryl 3-beta-D-galactoside + an N-acylsphing-4-enine [RHEA:70235]
  1-(beta-D-galactosyl)-N-dodecanoylsphing-4-enine + cholesterol = cholesteryl 3-beta-D-galactoside + N-dodecanoylsphing-4-enine [RHEA:70255]
  a beta-D-glucosyl-(1<->1')-N-acylsphing-4-enine + H2O = an N-acylsphing-4-enine + D-glucose [RHEA:13269]
  a beta-D-galactosyl-(1<->1')-N-acylsphing-4-enine + H2O = D-galactose + an N-acylsphing-4-enine [RHEA:14297]
  a beta-D-glucosyl-(1<->1')-N-acylsphing-4-enine + cholesterol = cholesteryl 3-beta-D-glucoside + an N-acylsphing-4-enine [RHEA:58264]
  cholesteryl 3-beta-D-glucoside + H2O = cholesterol + D-glucose [RHEA:11956]
  beta-D-glucosyl-N-(9Z-octadecenoyl)-sphing-4E-enine + cholesterol = N-(9Z-octadecenoyl)-sphing-4-enine + cholesteryl 3-beta-D-glucoside [RHEA:58324]
  beta-D-glucosyl-(1<->1)-N-octadecanoylsphing-4-enine + cholesterol = cholesteryl 3-beta-D-glucoside + N-octadecanoylsphing-4-enine [RHEA:70311]
  a beta-D-xylosyl-(1<->1')-N-acylsphing-4-enine + cholesterol = cholesteryl 3-beta-D-xyloside + an N-acylsphing-4-enine [RHEA:70239]
  beta-D-glucosyl-N-octanoylsphing-4E-enine + cholesterol = N-octanoylsphing-4-enine + cholesteryl 3-beta-D-glucoside [RHEA:70303]
  beta-D-glucosyl-(1<->1')-N-(15Z-tetracosenoyl)-sphing-4-enine + cholesterol = N-(15Z-tetracosenoyl)-sphing-4-enine + cholesteryl 3-beta-D-glucoside [RHEA:70315]
  beta-D-xylosyl-(1<->1')-N-(9Z-octadecenoyl)-sphing-4-enine + cholesterol = cholesteryl 3-beta-D-xyloside + N-(9Z-octadecenoyl)-sphing-4-enine [RHEA:70251]
  beta-D-glucosyl-N-dodecanoylsphing-4-enine + cholesterol = N-dodecanoylsphing-4-enine + cholesteryl 3-beta-D-glucoside [RHEA:70307]
Other members. Genes: DV515_00015608 (A0A3L8RUX4), DV515_00015593 (A0A3L8RW64)

Pathway: cholesterol metabolism (steroid metabolism) in Chloebia gouldiae.
